Organism: Homo sapiens
Evidence: text mining, prediction, high-throughput screens or automatic expansion of pathway diagrams; not curated as such by hand

Text-mined or predicted regulation:
1. Transcription factors without a cited paper, each regulates transcription of [this gene product]: EGR1, ESR1, HNF4A, TFAP2C [PAZAR, DoRothEA confidence D]; KDM5B, MBD2 [ReMap, DoRothEA confidence D]

Target: RNF208
Identifier: Q9H0X6
Protein name: RING finger protein 208